Pentose and glucuronate interconversion in Ureibacillus yapensis

Class: Carbohydrate metabolism. Proteins placed by automatic annotation (unreviewed entries).

Member: glucuronate isomerase (EC 5.3.1.12). Genes: uxaC (D1B33_14685, A0A396S4G3), uxaC (D1B33_08800, A0A396S9J4)
  D-glucuronate = D-fructuronate [RHEA:13049]
  aldehydo-D-galacturonate = keto-D-tagaturonate [RHEA:27702]
Member: mannonate dehydratase (EC 4.2.1.8). Genes: uxuA (D1B33_11295, A0A396S6D0)
  D-mannonate = 2-dehydro-3-deoxy-D-gluconate + H2O [RHEA:20097]
